# Photosynthesis > photophosphorylation > cytochrome b6/f complex > assembly > CCB cytochrome b6 maturation system (system IV) > assembly factor (CCB1)

Organism: Arabidopsis thaliana
Source: MapMan bin assignment (MapMan store resource 532)

Genes assigned to this bin (1):
- CCB1 (cofactor assembly of complex C)

Identifier: 1.1.2.9.1.1
Parent bin: Photosynthesis > photophosphorylation > cytochrome b6/f complex > assembly > CCB cytochrome b6 maturation system (system IV)
